Lanosterol biosynthesis in Setaria viridis

Class: Terpene metabolism. Proteins placed by automatic annotation (unreviewed entries).

Sub-pathway: lanosterol from farnesyl diphosphate
Step 1 of 3: squalene synthase (EC 2.5.1.21). Genes: SEVIR_9G047000v2 (A0A4U6T1T7)
  2 (2E,6E)-farnesyl diphosphate + NADH + H(+) = squalene + 2 diphosphate + NAD(+) [RHEA:32299]
  2 (2E,6E)-farnesyl diphosphate + NADPH + H(+) = squalene + 2 diphosphate + NADP(+) [RHEA:32295]
Step 2 of 3: squalene monooxygenase (EC 1.14.14.17). Genes: SEVIR_9G486000v2 (A0A4V6D257)
  squalene + reduced [NADPH--hemoprotein reductase] + O2 = (S)-2,3-epoxysqualene + oxidized [NADPH--hemoprotein reductase] + H2O + H(+) [RHEA:25282]
